Path2Models BMID000000142229: Naphthalene degradation
Organism: Marinobacter sp. BSs20148
2 reactions and 1 gene.
The model assigns no subsystems; reactions are grouped by the KEGG pathway of their KEGG reaction, so a group may be only a fragment of its pathway. Arrows are two-way because the pipeline did not curate directions.

1. 1-hydroxymethylnaphthalene:NAD+ oxidoreductase, EC 1.1.1.1
   H(+) + NADH(2-) + 1-naphthaldehyde ⇌ (1-naphthyl)methanol + NAD(+)  (intracellular)
   Genes: MRBBS_0274

2. (2-naphthyl)methanol:NAD+ oxidoreductase, EC 1.1.1.1, 1.1.1.90
   H(+) + NADH(2-) + 2-naphthaldehyde ⇌ (2-naphthyl)methanol + NAD(+)  (intracellular)
   Genes: MRBBS_0274